# Glycine, serine and threonine metabolism - Rubrobacter xylanophilus
KEGG pathway rxy00260
Organism: Rubrobacter xylanophilus (Prokaryotes > Bacteria > Actinomycetota > Rubrobacter)
Derived from the reference map by orthology, which does not show that the pathway is active here.
Class: Metabolism > Amino acid metabolism

Threonine biosynthesis, aspartate => homoserine => threonine (module M00018, complete in this genome)
1) L-Aspartate => 4-Phospho-L-aspartate. ATP + L-Aspartate <=> ADP + 4-Phospho-L-aspartate (R00480, EC 2.7.2.4). Catalysed by aspartate kinase: Rxyl_0098, Rxyl_1090.
2) 4-Phospho-L-aspartate => L-Aspartate 4-semialdehyde. L-Aspartate 4-semialdehyde + Orthophosphate + NADP+ <=> 4-Phospho-L-aspartate + NADPH + H+ (R02291, EC 1.2.1.11). Catalysed by aspartate-semialdehyde dehydrogenase: Rxyl_1092.
3) L-Aspartate 4-semialdehyde <=> L-Homoserine. L-Homoserine + NAD+ <=> L-Aspartate 4-semialdehyde + NADH + H+ (R01773, EC 1.1.1.3). Catalysed by homoserine dehydrogenase: Rxyl_1091. Alternatively: L-Homoserine + NADP+ <=> L-Aspartate 4-semialdehyde + NADPH + H+ (R01775, EC 1.1.1.3). Catalysed by homoserine dehydrogenase: Rxyl_1091.
4) L-Homoserine => O-Phospho-L-homoserine. ATP + L-Homoserine <=> ADP + O-Phospho-L-homoserine (R01771, EC 2.7.1.39). Catalysed by homoserine kinase: Rxyl_3124.
5) O-Phospho-L-homoserine => L-Threonine. O-Phospho-L-homoserine + H2O <=> L-Threonine + Orthophosphate (R01466, EC 4.2.3.1). Catalysed by threonine synthase: Rxyl_3123.

Betaine biosynthesis, choline => betaine (module M00555, complete in this genome)
1) Choline => Betaine aldehyde. Choline + Oxygen <=> Betaine aldehyde + Hydrogen peroxide (R01022, EC 1.1.3.17). Catalysed by choline oxidase: Rxyl_0758.
2) Betaine aldehyde => Betaine. Betaine aldehyde + NAD+ + H2O <=> Betaine + NADH + 2 H+ (R02565, EC 1.2.1.8). Catalysed by betaine-aldehyde dehydrogenase: Rxyl_2917. Alternatively: Betaine aldehyde + NADP+ + H2O <=> Betaine + NADPH + 2 H+ (R02566, EC 1.2.1.8). Catalysed by betaine-aldehyde dehydrogenase: Rxyl_2917. Alternatively: Betaine aldehyde + Oxygen + H2O <=> Betaine + Hydrogen peroxide (R08211, EC 1.1.3.17). Catalysed by choline oxidase: Rxyl_0758.

Glycine cleavage system (module M00621, complete in this genome)
1) Glycine + Lipoylprotein <=> [Protein]-S8-aminomethyldihydrolipoyllysine + CO2 (R03425, EC 1.4.4.2). Catalysed by glycine cleavage system P protein (glycine dehydrogenase) subunit 1: Rxyl_3186; glycine cleavage system P protein (glycine dehydrogenase) subunit 2: Rxyl_3185.
2) [Protein]-S8-aminomethyldihydrolipoyllysine + Tetrahydrofolate <=> Dihydrolipoylprotein + 5,10-Methylenetetrahydrofolate + Ammonia (R04125, EC 2.1.2.10). Catalysed by glycine cleavage system T protein (aminomethyltransferase): Rxyl_0470, Rxyl_0767, Rxyl_3184.
3) Dihydrolipoylprotein => Lipoylprotein. Dihydrolipoylprotein + NAD+ <=> Lipoylprotein + NADH + H+ (R03815, EC 1.8.1.4). Catalysed by dihydrolipoyl dehydrogenase: Rxyl_2549.
4) From the substrate of step 2: Glycine + Tetrahydrofolate => Ammonia + 5,10-Methylenetetrahydrofolate. Glycine + Tetrahydrofolate + NAD+ <=> 5,10-Methylenetetrahydrofolate + Ammonia + CO2 + NADH + H+ (R01221, EC 1.4.1.27). Catalysed by glycine cleavage system P protein (glycine dehydrogenase) subunit 1: Rxyl_3186; glycine cleavage system P protein (glycine dehydrogenase) subunit 2: Rxyl_3185; dihydrolipoyl dehydrogenase: Rxyl_2549; glycine cleavage system T protein (aminomethyltransferase): Rxyl_0470, Rxyl_0767, Rxyl_3184; glycine cleavage system H protein: Rxyl_3183.

Betaine degradation, bacteria, betaine => pyruvate (module M00975, partly present)
1) Betaine => N,N-Dimethylglycine. Reaction R13016. No gene is listed for this step.
2) N,N-Dimethylglycine => Sarcosine. N,N-Dimethylglycine + Tetrahydrofolate + Oxygen <=> Sarcosine + 5,10-Methylenetetrahydrofolate + Hydrogen peroxide (R01564, EC 1.5.3.10). Catalysed by dimethylglycine oxidase: Rxyl_0762.
3) Sarcosine => Glycine. Sarcosine + H2O + Oxygen <=> Glycine + Formaldehyde + Hydrogen peroxide (R00610, EC 1.5.3.1). Catalysed by sarcosine oxidase: Rxyl_0471, Rxyl_0768, Rxyl_2926; sarcosine oxidase, subunit alpha: Rxyl_2496; sarcosine oxidase, subunit beta: Rxyl_2494; sarcosine oxidase, subunit delta: Rxyl_2495; sarcosine oxidase, subunit gamma: Rxyl_2497. Alternatively: Sarcosine + Tetrahydrofolate + Oxygen <=> Glycine + 5,10-Methylenetetrahydrofolate + Hydrogen peroxide (R12967, EC 1.5.3.24). Catalysed by sarcosine oxidase, subunit alpha: Rxyl_2496; sarcosine oxidase, subunit beta: Rxyl_2494; sarcosine oxidase, subunit delta: Rxyl_2495; sarcosine oxidase, subunit gamma: Rxyl_2497.
4) Glycine <=> L-Serine. 5,10-Methylenetetrahydrofolate + Glycine + H2O <=> Tetrahydrofolate + L-Serine (R00945, EC 2.1.2.1). Catalysed by glycine hydroxymethyltransferase: Rxyl_0469, Rxyl_1649.
5) L-Serine => Pyruvate. Reaction R00220. No gene is listed for this step.

Further reactions
L-Aspartate 4-semialdehyde => L-2,4-Diaminobutanoate. L-Glutamate + L-Aspartate 4-semialdehyde <=> 2-Oxoglutarate + L-2,4-Diaminobutanoate (R06977, EC 2.6.1.76). Catalysed by diaminobutyrate-2-oxoglutarate transaminase: Rxyl_0412.
3-Phospho-D-glycerate <=> 3-Phosphonooxypyruvate. 3-Phospho-D-glycerate + NAD+ <=> 3-Phosphonooxypyruvate + NADH + H+ (R01513, EC 1.1.1.95). Catalysed by D-3-phosphoglycerate dehydrogenase / 2-oxoglutarate reductase: Rxyl_0837.
L-Threonine <=> Glycine. L-Threonine <=> Glycine + Acetaldehyde (R00751, EC 4.1.2.48). Catalysed by threonine aldolase: Rxyl_0796.
Glycine => Glyoxylate. Glycine + H2O + Oxygen <=> Glyoxylate + Ammonia + Hydrogen peroxide (R00366, EC 1.4.3.3). Catalysed by D-amino-acid oxidase: Rxyl_0526.
Glycine <=> Glyoxylate. Glycine + 2-Oxoglutarate <=> Glyoxylate + L-Glutamate (R00372, EC 2.6.1.44). Catalysed by alanine-glyoxylate transaminase / serine-glyoxylate transaminase / serine-pyruvate transaminase: Rxyl_0923.
Creatine => Sarcosine. Creatine + H2O <=> Sarcosine + Urea (R01566, EC 3.5.3.3). Catalysed by creatinase: Rxyl_0461.
Glycine <=> L-Allothreonine. L-Allothreonine <=> Glycine + Acetaldehyde (R06171, EC 4.1.2.48). Catalysed by threonine aldolase: Rxyl_0796.
L-Serine <=> Hydroxypyruvate. L-Serine + Pyruvate <=> Hydroxypyruvate + L-Alanine (R00585, EC 2.6.1.51). Catalysed by alanine-glyoxylate transaminase / serine-glyoxylate transaminase / serine-pyruvate transaminase: Rxyl_0923.
L-Serine <=> Glycine. L-Serine + Glyoxylate <=> Hydroxypyruvate + Glycine (R00588, EC 2.6.1.45). Catalysed by alanine-glyoxylate transaminase / serine-glyoxylate transaminase / serine-pyruvate transaminase: Rxyl_0923.
L-Serine => Phosphatidylserine. CDP-diacylglycerol + L-Serine <=> CMP + Phosphatidylserine (R01800, EC 2.7.8.8). Catalysed by CDP-diacylglycerol---serine O-phosphatidyltransferase: Rxyl_0289.
L-Serine => L-Tryptophan. L-Serine + Indoleglycerol phosphate <=> L-Tryptophan + D-Glyceraldehyde 3-phosphate + H2O (R02722, EC 4.2.1.20). Catalysed by tryptophan synthase alpha chain: Rxyl_2089; tryptophan synthase beta chain: Rxyl_2090; tryptophan synthase beta chain: Rxyl_0305.
D-Glycerate => 2-Phospho-D-glycerate. D-Glycerate + ATP <=> 2-Phospho-D-glycerate + ADP (R08572, EC 2.7.1.165). Catalysed by glycerate 2-kinase: Rxyl_2854.
2-Phospho-D-glycerate <=> 3-Phospho-D-glycerate (R01518, EC 5.4.2.12). Catalysed by 2,3-bisphosphoglycerate-independent phosphoglycerate mutase: Rxyl_2948.

Modules complete in this genome
Threonine biosynthesis, aspartate => homoserine => threonine (M00018)
Betaine biosynthesis, choline => betaine (M00555)
Glycine cleavage system (M00621)
